One subsystem of EMBL GEMs Azohydromonas australica DSM 1124, a genome-scale metabolic model of Azohydromonas australica DSM 1124: 11 reactions and 2 genes.
The model file names no subsystems; reactions are grouped by the subsystem or pathway that their identifiers have in BiGG, VMH, KEGG or MetaCyc, so a group may be only a fragment of its pathway.

- 3 H+ + (S)-Methylmalonyl-CoA + 2 NADPH + Arachidic acid -> CO2 + CoA + H2O + 2 NADP+ + Methyl behenic acid in the cytosol. FASm220, encoded by WP_028997233.1.
- 3 H+ + (S)-Methylmalonyl-CoA + 2 NADPH + Methyl behenic acid -> CO2 + CoA + H2O + 2 NADP+ + Dimethyl lignoceric acid in the cytosol. FASm240, encoded by WP_028997233.1.
- 3 H+ + (S)-Methylmalonyl-CoA + 2 NADPH + Dimethyl lignoceric acid -> CO2 + CoA + H2O + 2 NADP+ + Tri-methyl hexacosanoate in the cytosol. FASm260, encoded by WP_028997233.1.
- 3 H+ + (S)-Methylmalonyl-CoA + 2 NADPH + Tri-methyl hexacosanoate -> CO2 + CoA + H2O + 2 NADP+ + Tetra-methyl octacosanoate in the cytosol. FASm280, encoded by WP_028997233.1.
- 2 H+ + 2 Tetra-methyl octacosanoate + Phthiocerol A -> 2 H2O + Phthiocerol dimycocerosate A (Mtb) in the cytosol. PDIMAS, encoded by WP_084150534.1.
- 5 L Glutamyl L alanine -> L-Alanine + 5-Oxoproline in the cytosol. GGLUCT2, no gene assigned.
- Acyl carrier protein + Arachidyl coenzyme A <-> CoA + Eicosanoyl-ACP (n-C20:0) in the cytosol. ARACHTA, no gene assigned.
- 14 H+ + 2 Malonyl-CoA + 2 (S)-Methylmalonyl-CoA + 10 NADPH + Eicosanoyl-ACP (n-C20:0) -> 2 CO2 + 4 CoA + 5 H2O + 10 NADP+ + Phthiocerol precursor bound ACP in the cytosol. PREPTHS, no gene assigned.
- H2O + Phthiocerol precursor bound ACP -> Acyl carrier protein + H+ + Phthiocerol precursor in the cytosol. PREPHACPH, no gene assigned.
- H+ + Phthiocerol precursor -> CO2 + Phthiodolone in the cytosol. PHTHDLS, no gene assigned.
- S-Adenosyl-L-methionine + NADPH + Phthiodolone -> S-Adenosyl-L-homocysteine + NADP+ + Phthiocerol A in the cytosol. PHTHS, no gene assigned.

Subsystem: Membrane Metabolism